Pyruvate metabolism - Skermanella mucosa
KEGG pathway smuc00620
Organism: Skermanella mucosa (Prokaryotes > Bacteria > Alphaproteobacteria > Skermanella)
Projected from a reference pathway through KEGG orthologs, so not all of it need apply to this organism.
Class: Metabolism > Carbohydrate metabolism

[Pyruvate oxidation, pyruvate => acetyl-CoA (module M00307, complete in this genome)]
1) Pyruvate + Thiamin diphosphate => 2-(alpha-Hydroxyethyl)thiamine diphosphate. Pyruvate + Thiamin diphosphate <=> 2-(alpha-Hydroxyethyl)thiamine diphosphate + CO2 (R00014, EC 1.2.4.1). Catalysed by pyruvate dehydrogenase E1 component subunit alpha: pdhA (JL100_012275); pyruvate dehydrogenase E1 component subunit beta: JL100_012270; pyruvate dehydrogenase E1 component: JL100_026950, aceE (JL100_032190).
2) 2-(alpha-Hydroxyethyl)thiamine diphosphate + Enzyme N6-(lipoyl)lysine <=> [Dihydrolipoyllysine-residue acetyltransferase] S-acetyldihydrolipoyllysine + Thiamin diphosphate (R03270, EC 1.2.4.1). Catalysed by pyruvate dehydrogenase E1 component subunit alpha: pdhA; pyruvate dehydrogenase E1 component subunit beta: JL100_012270; pyruvate dehydrogenase E1 component: JL100_026950, aceE.
3) [Dihydrolipoyllysine-residue acetyltransferase] S-acetyldihydrolipoyllysine <=> Acetyl-CoA + Enzyme N6-(dihydrolipoyl)lysine. Acetyl-CoA + Enzyme N6-(dihydrolipoyl)lysine <=> CoA + [Dihydrolipoyllysine-residue acetyltransferase] S-acetyldihydrolipoyllysine (R02569, EC 2.3.1.12). Catalysed by pyruvate dehydrogenase E2 component (dihydrolipoyllysine-residue acetyltransferase): JL100_012265, JL100_013985, aceF (JL100_032185).
  Alternative to steps 1-3: Pyruvate => Acetyl-CoA. Pyruvate + CoA + NAD+ <=> Acetyl-CoA + CO2 + NADH + H+ (R00209, EC 1.2.1.104). Catalysed by pyruvate dehydrogenase E1 component subunit alpha: pdhA; pyruvate dehydrogenase E1 component subunit beta: JL100_012270; pyruvate dehydrogenase E1 component: JL100_026950, aceE; dihydrolipoyl dehydrogenase: lpdA (JL100_012260), lpdA (JL100_025375), lpdA (JL100_032180); pyruvate dehydrogenase E2 component (dihydrolipoyllysine-residue acetyltransferase): JL100_012265, JL100_013985, aceF. Alternatively: 2 Reduced ferredoxin + Acetyl-CoA + CO2 + 2 H+ <=> 2 Oxidized ferredoxin + Pyruvate + CoA (R01196, EC 1.2.7.1). Catalysed by pyruvate-ferredoxin/flavodoxin oxidoreductase: nifJ (JL100_028120). Alternatively: Pyruvate + CoA + Oxidized flavodoxin <=> Acetyl-CoA + CO2 + Reduced flavodoxin (R10866, EC 1.2.8.1). Catalysed by pyruvate-ferredoxin/flavodoxin oxidoreductase: nifJ.
4) Enzyme N6-(dihydrolipoyl)lysine <=> Enzyme N6-(lipoyl)lysine. Enzyme N6-(dihydrolipoyl)lysine + NAD+ <=> Enzyme N6-(lipoyl)lysine + NADH + H+ (R07618, EC 1.8.1.4). Catalysed by dihydrolipoyl dehydrogenase: lpdA.

[CAM (Crassulacean acid metabolism), dark (module M00168, complete in this genome)]
1) Phosphoenolpyruvate + CO2 => Oxaloacetate. Orthophosphate + Oxaloacetate <=> H2O + Phosphoenolpyruvate + CO2 (R00345, EC 4.1.1.31). Catalysed by phosphoenolpyruvate carboxylase: JL100_021150, ppc (JL100_033250).
2) Oxaloacetate <=> (S)-Malate. (S)-Malate + NAD+ <=> Oxaloacetate + NADH + H+ (R00342, EC 1.1.1.37). Catalysed by malate dehydrogenase: mdh (JL100_025420).

[CAM (Crassulacean acid metabolism), light (module M00169, complete in this genome)]
1) (S)-Malate <=> Pyruvate + CO2. (S)-Malate + NADP+ <=> Pyruvate + CO2 + NADPH + H+ (R00216, EC 1.1.1.40). Catalysed by malate dehydrogenase (oxaloacetate-decarboxylating)(NADP+): JL100_005995, JL100_029755, JL100_032175.
2) Pyruvate <=> Phosphoenolpyruvate. ATP + Pyruvate + Orthophosphate <=> AMP + Phosphoenolpyruvate + Diphosphate (R00206, EC 2.7.9.1). Catalysed by pyruvate, orthophosphate dikinase: ppdK (JL100_002650), JL100_033475.

[Further reactions]
  Acetyl phosphate <=> Acetate. ATP + Acetate <=> ADP + Acetyl phosphate (R00315, EC 2.7.2.1). Catalysed by acetate kinase: JL100_009780, JL100_022240.
  Pyruvate <=> Phosphoenolpyruvate. ATP + Pyruvate + H2O <=> AMP + Phosphoenolpyruvate + Orthophosphate (R00199, EC 2.7.9.2). Catalysed by pyruvate, water dikinase: ppsA (JL100_013625).
  Phosphoenolpyruvate => Pyruvate. ATP + Pyruvate <=> ADP + Phosphoenolpyruvate (R00200, EC 2.7.1.40). Catalysed by pyruvate kinase: pyk (JL100_023350), JL100_033430, pyk (JL100_033470).
  Acetyl phosphate => Acetate. Acetyl phosphate + H2O <=> Acetate + Orthophosphate (R00317, EC 3.6.1.7). Catalysed by acylphosphatase: JL100_021685.
  Acetate <=> Acetyl adenylate. ATP + Acetate <=> Diphosphate + Acetyl adenylate (R00316, EC 6.2.1.1). Catalysed by acetyl-CoA synthetase: JL100_017030, JL100_029125, acs (JL100_029330).
  Acetyl adenylate <=> Acetyl-CoA. Acetyl adenylate + CoA <=> AMP + Acetyl-CoA (R00236, EC 6.2.1.1). Catalysed by acetyl-CoA synthetase: JL100_017030, JL100_029125, acs.
  Acetyl-CoA => Acetoacetyl-CoA. 2 Acetyl-CoA <=> CoA + Acetoacetyl-CoA (R00238, EC 2.3.1.9). Catalysed by acetyl-CoA C-acetyltransferase: JL100_001210, JL100_011830, bktB (JL100_022735), JL100_032160, JL100_034580.
  Acetyl-CoA => (R)-2-Hydroxybutane-1,2,4-tricarboxylate. Acetyl-CoA + H2O + 2-Oxoglutarate <=> (R)-2-Hydroxybutane-1,2,4-tricarboxylate + CoA (R00271, EC 2.3.3.14). Catalysed by homocitrate synthase NifV: nifV (JL100_017910).
  Acetyl-CoA => (S)-Malate. (S)-Malate + CoA <=> Acetyl-CoA + H2O + Glyoxylate (R00472, EC 2.3.3.9). Catalysed by malate synthase: JL100_004625.
  Pyruvate => Oxaloacetate. ATP + Pyruvate + HCO3- <=> ADP + Orthophosphate + Oxaloacetate (R00344, EC 6.4.1.1). Catalysed by pyruvate carboxylase: pyc (JL100_032450).
  Pyruvate => Acetate. Pyruvate + Ubiquinone + H2O <=> Acetate + Ubiquinol + CO2 (R03145, EC 1.2.5.1). Catalysed by pyruvate dehydrogenase (quinone): JL100_035740.
  Acetyl-CoA => Malonyl-CoA. ATP + Acetyl-CoA + HCO3- <=> ADP + Orthophosphate + Malonyl-CoA (R00742, EC 6.4.1.2). Catalysed by acetyl-CoA carboxylase, biotin carboxylase subunit: accC (JL100_006795); acetyl-CoA carboxylase carboxyl transferase subunit alpha: JL100_003380; acetyl-CoA carboxylase carboxyl transferase subunit beta: accD (JL100_004920); acetyl-CoA carboxylase biotin carboxyl carrier protein: accB (JL100_006800).
  Acetyl-CoA <=> Acetate. Acetyl-CoA + Propanoate <=> Acetate + Propanoyl-CoA (R00928, EC 2.8.3.1). Catalysed by propionate CoA-transferase: JL100_030810, JL100_035295.
  Acetyl-CoA => alpha-Isopropylmalate. alpha-Isopropylmalate + CoA <=> Acetyl-CoA + 3-Methyl-2-oxobutanoic acid + H2O (R01213, EC 2.3.3.13). Catalysed by 2-isopropylmalate synthase: JL100_003950, cimA (JL100_012940).
  (R)-Lactate => Pyruvate. (R)-Lactate + 2 Ferricytochrome c <=> Pyruvate + 2 Ferrocytochrome c + 2 H+ (R00197, EC 1.1.2.4). Catalysed by D-lactate dehydrogenase (cytochrome): JL100_020640.
  (R)-Lactate => Pyruvate. (R)-Lactate + Acceptor <=> Pyruvate + Reduced acceptor (R00297, EC 1.1.99.6). Catalysed by D-lactate dehydrogenase: JL100_033865.
  Oxaloacetate <=> Phosphoenolpyruvate. ATP + Oxaloacetate <=> ADP + Phosphoenolpyruvate + CO2 (R00341, EC 4.1.1.49). Catalysed by phosphoenolpyruvate carboxykinase (ATP): JL100_026340.
  Phosphoenolpyruvate => Pyruvate. Nucleoside triphosphate + Pyruvate <=> NDP + Phosphoenolpyruvate (R02320, EC 2.7.1.40). Catalysed by pyruvate kinase: pyk, JL100_033430.
  (S)-Malate <=> Fumarate. (S)-Malate <=> Fumarate + H2O (R01082, EC 4.2.1.2). Catalysed by fumarate hydratase, class I: JL100_035235; fumarate hydratase, class II: fumC (JL100_020630).
  (S)-Lactate <=> Pyruvate. (S)-Lactate + NAD+ <=> Pyruvate + NADH + H+ (R00703, EC 1.1.1.27). Catalysed by L-lactate dehydrogenase: JL100_003690.
  (S)-Lactate <=> (R)-Lactate (R01450, EC 5.1.2.1). Catalysed by lactate racemase: larA (JL100_004310).
  Acetaldehyde <=> Acetate. Acetaldehyde + NAD+ + H2O <=> Acetate + NADH + H+ (R00710, EC 1.2.1.3). Catalysed by aldehyde dehydrogenase (NAD+): JL100_008525, JL100_031860; alcohol / (R,R)-butanediol / aldehyde dehydrogenase: JL100_034850.
  Acetaldehyde <=> Acetate. Acetaldehyde + NADP+ + H2O <=> Acetate + NADPH + H+ (R00711, EC 1.2.1.-). Catalysed by aldehyde dehydrogenase: JL100_009680.
  Ethanol <=> Acetaldehyde. Ethanol + NAD+ <=> Acetaldehyde + NADH + H+ (R00754, EC 1.1.1.1). Catalysed by S-(hydroxymethyl)glutathione dehydrogenase / alcohol dehydrogenase: JL100_021400; alcohol dehydrogenase, propanol-preferring: JL100_028060; alcohol / (R,R)-butanediol / aldehyde dehydrogenase: JL100_034850.
  (R)-S-Lactoylglutathione => (R)-Lactate. (R)-S-Lactoylglutathione + H2O <=> Glutathione + (R)-Lactate (R01736, EC 3.1.2.6). Catalysed by hydroxyacylglutathione hydrolase: gloB (JL100_011895).
  (R)-Lactaldehyde <=> Methylglyoxal. (R)-Lactaldehyde + NAD+ <=> Methylglyoxal + NADH + H+ (R02527, EC 1.1.1.79). Catalysed by glyoxylate/hydroxypyruvate reductase: JL100_024870.
  (R)-S-Lactoylglutathione <=> Methylglyoxal. (R)-S-Lactoylglutathione <=> Glutathione + Methylglyoxal (R02530, EC 4.4.1.5). Catalysed by lactoylglutathione lyase: gloA (JL100_014450), JL100_017190, JL100_032510.
  Ethanol <=> Acetaldehyde. Ethanol + 2 Ferricytochrome c <=> 2 Ferrocytochrome c + Acetaldehyde + 2 H+ (R05198, EC 1.1.2.8). Catalysed by alcohol dehydrogenase (cytochrome c): JL100_010680.

[Other genes on the map]
  JL100_031215: fumarylacetoacetate hydrolase family protein [K29029; EC 5.3.2.2]

[Compounds on the reference map, across all species]
Pyruvate; Acetyl-CoA; Acetate; Oxaloacetate; Succinate; Formate; Thiamin diphosphate; Phosphoenolpyruvate; Malonyl-CoA; Acetaldehyde; Fumarate; (S)-Malate; (S)-Lactate; Acetyl phosphate; (R)-Lactate; Acetoacetyl-CoA; (S)-Lactaldehyde; Ethanol; Methylglyoxal; (R)-Lactaldehyde; (R)-2-Hydroxybutane-1,2,4-tricarboxylate; (R)-2-Ethylmalate; alpha-Isopropylmalate; Acetylenedicarboxylate; (R)-S-Lactoylglutathione; 2-Hydroxyethylenedicarboxylate; 2-(alpha-Hydroxyethyl)thiamine diphosphate; Acetyl adenylate; 2-Propylmalate; Enzyme N6-(lipoyl)lysine; Enzyme N6-(dihydrolipoyl)lysine; [Dihydrolipoyllysine-residue acetyltransferase] S-acetyldihydrolipoyllysine

[Modules complete in this genome]
  CAM (Crassulacean acid metabolism), dark (M00168)
  Pyruvate oxidation, pyruvate => acetyl-CoA (M00307)
  CAM (Crassulacean acid metabolism), light (M00169)

[Related pathways]
  Glycolysis / Gluconeogenesis; Citrate cycle (TCA cycle); Fatty acid biosynthesis; Alanine, aspartate and glutamate metabolism; Glycine, serine and threonine metabolism; Valine, leucine and isoleucine biosynthesis; Lysine biosynthesis; Glyoxylate and dicarboxylate metabolism; Propanoate metabolism; Butanoate metabolism; Nicotinate and nicotinamide metabolism
